Organism: Methylomonas methanica MC09, genome GCF_000214665.1 (Gammaproteobacteria); 3 of 4 orthologous groups of one pathway present.

- ProB, Glutamate 5-kinase (COG0263; EC 2.7.2.11): METME_RS16720 (WP_013819933.1, 373 aa)
  L-glutamate + ATP = L-glutamyl 5-phosphate + ADP
- ProA, Gamma-glutamyl phosphate reductase (COG0014; EC 1.2.1.41): METME_RS08100 (WP_013818284.1, 419 aa), METME_RS23075 (WP_013821159.1, 417 aa)
  L-glutamate 5-semialdehyde + phosphate + NADP(+) = L-glutamyl 5-phosphate + NADPH + H(+)
- ProC, Pyrroline-5-carboxylate reductase (COG0345; EC 1.5.1.2): METME_RS16690 (WP_013819927.1, 275 aa)
  (1) L-proline + NAD(+) = (S)-1-pyrroline-5-carboxylate + NADH + 2 H(+). (2) L-proline + NADP(+) = (S)-1-pyrroline-5-carboxylate + NADPH + 2 H(+)
Not found in this genome: OCDMu (COG2423)

Pathway or system: Proline biosynthesis.
